GMP biosynthesis in Geotrypetes seraphini

Class: Purine metabolism. Proteins placed by automatic annotation (unreviewed entries).

Sub-pathway: GMP from XMP (L-Gln route)
Step 1 of 1: GMP synthase (glutamine-hydrolyzing) (EC 6.3.5.2). Genes: GMPS (A0A6P8S7Y7)
  XMP + L-glutamine + ATP + H2O = GMP + L-glutamate + AMP + diphosphate + 2 H(+) [RHEA:11680]
